Organism: Planktothrix rubescens CCAP 1459/22. Proteins placed by automatic annotation (unreviewed entries).

Sub-pathway: (S)-allantoin from urate
Step 3 of 3: 2-oxo-4-hydroxy-4-carboxy-5-ureidoimidazoline decarboxylase (EC 4.1.1.97). Genes: PLAN_100099 (A0A6J7ZG71)
  5-hydroxy-2-oxo-4-ureido-2,5-dihydro-1H-imidazole-5-carboxylate + H(+) = (S)-allantoin + CO2 [RHEA:26301]

Pathway: urate degradation (purine metabolism) in Planktothrix rubescens CCAP 1459/22.
